One subsystem of 1796606.3 (emmamglass/ProbioticsAndWomensHealth), a genome-scale metabolic model of Cupriavidus nantongensis: 5 reactions and 3 genes.
The model file names no subsystems; reactions are grouped by the subsystem or pathway that their identifiers have in BiGG, VMH, KEGG or MetaCyc, so a group may be only a fragment of its pathway.

- (1R,2R,4S)-2-ethyl-2,7-dihydroxy-1-(methoxycarbonyl)-6,11-dioxo-4-{[2,3,6-trideoxy-4-O-{2,6-dideoxy-4-O-[(2S,5S,6S)-5-hydroxy-6-methyltetrahydro-2H-pyran-2-yl]-alpha-L-lyxo-hexopyranosyl}-3-(dimethylammonio)-alpha-L-lyxo-hexopyranosyl]oxy}-1,2,3,4,6,11-hexahydrotetracen-5-olate + O2 → (1R,2R,4S)-2-ethyl-2,7-dihydroxy-1-(methoxycarbonyl)-6,11-dioxo-4-{[2,3,6-trideoxy-4-O-{2,6-dideoxy-4-O-[(2R,6S)-6-methyl-5-oxotetrahydro-2H-pyran-2-yl]-alpha-L-lyxo-hexopyranosyl}-3-(dimethylammonio)-alpha-L-lyxo-hexopyranosyl]oxy}-1,2,3,4,6,11-hexahydrotetracen-5-olate + H2O2 in the cytosol. aclacinomycin N:oxygen oxidoreductase (EC 1.1.3.-, 1.1.3.45), encoded by ag:ABI15166.
- O2 + (1R,2R,4S)-2-ethyl-2,7-dihydroxy-1-(methoxycarbonyl)-6,11-dioxo-4-{[2,3,6-trideoxy-4-O-{2,6-dideoxy-4-O-[(2R,6S)-6-methyl-5-oxotetrahydro-2H-pyran-2-yl]-alpha-L-lyxo-hexopyranosyl}-3-(dimethylammonio)-alpha-L-lyxo-hexopyranosyl]oxy}-1,2,3,4,6,11-hexahydrotetracen-5-olate → (1R,2R,4S)-2-ethyl-2,7-dihydroxy-1-(methoxycarbonyl)-6,11-dioxo-4-{[2,3,6-trideoxy-4-O-{2,6-dideoxy-4-O-[(2R,6S)-6-methyl-5-oxo-5,6-dihydro-2H-pyran-2-yl]-alpha-L-lyxo-hexopyranosyl}-3-(dimethylazaniumyl)-alpha-L-lyxo-hexopyranosyl]oxy}-1,2,3,4,6,11-hexahydrotetracen-5-olate + H2O2 in the cytosol. aclacinomycin A:oxygen oxidoreductase (EC 1.3.3.-, 1.3.3.14), encoded by ag:ABI15166.
- Aklanonic acid + S-Adenosyl-L-methionine ⇌ Aklanonic acid methyl ester + S-Adenosyl-homocysteine in the cytosol. S-Adenosyl-L-Methionine:Aklanonic-Acid O-Methyltransferase (EC 2.1.1.-, 2.1.1.288), encoded by ag:AAF70111.
- Nogalonic acid + S-Adenosyl-L-methionine ⇌ NAME + S-Adenosyl-homocysteine in the cytosol. S-Adenosyl-L-Methionine:Nogalonic-Acid O-Methyltransferase (EC 2.1.1.-), encoded by ag:AAF70111.
- Plicamycin → 4'-keto-mithramycin + 2 H+ in the cytosol. R09354, encoded by ag:CAK50787.

Subsystem: Biosynthesis of type II polyketide products